Glycogen biosynthesis in Caldicellulosiruptor hydrothermalis 108

Class: Glycan biosynthesis. Proteins placed by automatic annotation (unreviewed entries).

Member: glucose-1-phosphate adenylyltransferase (EC 2.7.7.27). Genes: glgC (Calhy_2095, E4Q7F9)
  alpha-D-glucose 1-phosphate + ATP + H(+) = ADP-alpha-D-glucose + diphosphate [RHEA:12120]
Member: starch synthase (EC 2.4.1.21). Genes: glgA (Calhy_2097, E4Q7G1)
  [(1->4)-alpha-D-glucosyl](n) + ADP-alpha-D-glucose = [(1->4)-alpha-D-glucosyl](n+1) + ADP + H(+) [RHEA:18189]
Other members. Genes: glgB (Calhy_2094, E4Q7F8)
